# Predicted complex ACAP1-ACAP2-ACAP3
Organism: Homo sapiens
Complex Portal accession: CPX-23601

Components:
- ACAP1 (Arf-GAP with coiled-coil, ANK repeat and PH domain-containing protein 1, UniProt Q15027)
- ACAP2 (Arf-GAP with coiled-coil, ANK repeat and PH domain-containing protein 2, UniProt Q15057)
- ACAP3 (Arf-GAP with coiled-coil, ANK repeat and PH domain-containing protein 3, UniProt Q96P50)

hu.MAP: huMAP3_04486.1
Evidence: machine learning method evidence used in automatic assertion (ECO:0008004)